MapMan bin: RNA biosynthesis > RNA polymerase II-dependent transcription > transcription co-activation > MEDIATOR complex > regulatory kinase module > component CDK8
Species: Spirodela polyrhiza
Database: MapMan bin assignment (MapMan store resource 545)
Identifier: 15.3.4.4.4.3
Parent bin: RNA biosynthesis > RNA polymerase II-dependent transcription > transcription co-activation > MEDIATOR complex > regulatory kinase module

Genes assigned to this bin (1):
- spipo8g0004500
